Organism: Arabidopsis thaliana
Source: MapMan bin assignment (Mercator4 X4, Ensembl Plants 39)

Arginine decarboxylase (1):
ADC2

Agmatine iminohydrolase (1):
- EMB1873 (porphyromonas-type peptidyl-arginine deiminase family protein)

N-carbamoylputrescine amidohydrolase (1):
NLP1

MapMan bin: Polyamine metabolism > putrescine > synthesis > plastidial/nuclear pathway
Identifier: 8.1.1.1
Parent bin: Polyamine metabolism > putrescine > synthesis
Child terms with annotated genes: Polyamine metabolism > putrescine > synthesis > plastidial/nuclear pathway > arginine decarboxylase (1); Polyamine metabolism > putrescine > synthesis > plastidial/nuclear pathway > agmatine iminohydrolase (1); Polyamine metabolism > putrescine > synthesis > plastidial/nuclear pathway > N-carbamoylputrescine amidohydrolase (1)
